A KEGG organism pathway
Organism: Cellulophaga omnivescoria (Prokaryotes > Bacteria > Bacteroidota > Cellulophaga)
The steps and any description are KEGG's general ones. This genome's genes are matched to them by orthology.
Only part of this genome's gene assignments is listed here.

## Reaction sequence 1 (genes listed for only part of it)
Step 1: Chorismate <=> Isochorismate. Reaction R01717.
Step 2: Isochorismate => 2-Succinyl-5-enolpyruvyl-6-hydroxy-3-cyclohexene-1-carboxylate. Isochorismate + 2-Oxoglutarate <=> 2-Succinyl-5-enolpyruvyl-6-hydroxy-3-cyclohexene-1-carboxylate + CO2 (R08165, EC 2.2.1.9). Catalysed by 2-succinyl-5-enolpyruvyl-6-hydroxy-3-cyclohexene-1-carboxylate synthase: menD (PBN93_13440).
Step 3: 2-Succinyl-5-enolpyruvyl-6-hydroxy-3-cyclohexene-1-carboxylate => (1R,6R)-6-Hydroxy-2-succinylcyclohexa-2,4-diene-1-carboxylate. Reaction R08166.
Step 4: (1R,6R)-6-Hydroxy-2-succinylcyclohexa-2,4-diene-1-carboxylate => 2-Succinylbenzoate. Reaction R04031.
Step 5: 2-Succinylbenzoate => 2-Succinylbenzoyl-CoA. ATP + 2-Succinylbenzoate + CoA <=> AMP + Diphosphate + 2-Succinylbenzoyl-CoA (R04030, EC 6.2.1.26). Catalysed by o-succinylbenzoate---CoA ligase: PBN93_13490.
Step 6: 2-Succinylbenzoyl-CoA <=> 1,4-Dihydroxy-2-naphthoyl-CoA. Reaction R07263.
Step 7: 1,4-Dihydroxy-2-naphthoyl-CoA => 1,4-Dihydroxy-2-naphthoate. 1,4-Dihydroxy-2-naphthoyl-CoA + H2O <=> 1,4-Dihydroxy-2-naphthoate + CoA (R07262, EC 3.1.2.28). Catalysed by 1,4-dihydroxy-2-naphthoyl-CoA hydrolase: PBN93_13430.
Step 8: 1,4-Dihydroxy-2-naphthoate + all-trans-Polyprenyl diphosphate => Demethylmenaquinol. all-trans-Polyprenyl diphosphate + 1,4-Dihydroxy-2-naphthoate <=> Demethylmenaquinol + Diphosphate + CO2 (R10757, EC 2.5.1.74). Catalysed by 1,4-dihydroxy-2-naphthoate polyprenyltransferase: menA (PBN93_13460).
Step 9: Demethylmenaquinol => Menaquinol. Demethylmenaquinol + S-Adenosyl-L-methionine <=> Menaquinol + S-Adenosyl-L-homocysteine (R09736, EC 2.1.1.163). Catalysed by demethylmenaquinone methyltransferase / 2-methoxy-6-polyprenyl-1,4-benzoquinol methylase: ubiE (PBN93_03235).

## Further reactions
  2-Methoxy-6-all-trans-polyprenyl-1,4-benzoquinol => 5-Methoxy-2-methyl-3-(all-trans-polyprenyl)benzene-1,4-diol. S-Adenosyl-L-methionine + 2-Methoxy-6-all-trans-polyprenyl-1,4-benzoquinol <=> S-Adenosyl-L-homocysteine + 5-Methoxy-2-methyl-3-(all-trans-polyprenyl)benzene-1,4-diol (R09737, EC 2.1.1.201). Catalysed by demethylmenaquinone methyltransferase / 2-methoxy-6-polyprenyl-1,4-benzoquinol methylase: ubiE.
  3-(4-Hydroxyphenyl)pyruvate => Homogentisate. 3-(4-Hydroxyphenyl)pyruvate + Oxygen <=> Homogentisate + CO2 (R02521, EC 1.13.11.27). Catalysed by 4-hydroxyphenylpyruvate dioxygenase: hppD (PBN93_05315).
  2-Polyprenyl-6-methoxy-1,4-benzoquinone + S-Adenosyl-L-methionine <=> 2-Polyprenyl-3-methyl-6-methoxy-1,4-benzoquinone + S-Adenosyl-L-homocysteine (R08774). Catalysed by demethylmenaquinone methyltransferase / 2-methoxy-6-polyprenyl-1,4-benzoquinol methylase: ubiE.

This pathway is Ubiquinone and other terpenoid-quinone biosynthesis - Cellulophaga omnivescoria.
KEGG pathway comn00130
Class: Metabolism > Metabolism of cofactors and vitamins

Ubiquinone (UQ), also called coenzyme Q, and plastoquinone (PQ) are electron carriers in oxidative phosphorylation and photosynthesis, respectively. The quinoid nucleus of ubiquinone is derived from the shikimate pathway; 4-hydroxybenzoate is directly formed from chorismate in bacteria, while it can be formed from either chorismate or tyrosine in yeast. The following biosynthesis of terpenoid moiety involves reactions of prenylation, decarboxylation, and three hydroxylations alternating with three methylations. The order of these reactions are somewhat different between bacteria and yeast. Phylloquinone (vitamin K1), menaquinone (vitamin K2), and tocopherol (vitamin E) are fat-soluble vitamins. Phylloquinone is a compound present in all photosynthetic plants serving as a cofactor for photosystem I-mediated electron transport. Menaquinone is an obligatory component of the electron-transfer pathway in bacteria.
